DTDP-L-rhamnose biosynthesis in Cecembia calidifontis

Class: Carbohydrate biosynthesis. Proteins placed by automatic annotation (unreviewed entries).

Member: dTDP-4-dehydrorhamnose 3,5-epimerase (EC 5.1.3.13). Genes: BC751_0633 (A0A4Q7P6I0), BC751_2562 (A0A4Q7P9Q2), BC751_2564 (A0A4Q7PBB3)
  dTDP-4-dehydro-6-deoxy-alpha-D-glucose = dTDP-4-dehydro-beta-L-rhamnose [RHEA:16969]
Member: dTDP-4-dehydrorhamnose reductase (EC 1.1.1.133). Genes: BC751_1644 (A0A4Q7P897)
  dTDP-beta-L-rhamnose + NADP(+) = dTDP-4-dehydro-beta-L-rhamnose + NADPH + H(+) [RHEA:21796]
